MapMan bin: Protein homeostasis > autophagy > nucleation complexes > phosphatidylinositol 3-kinase component VPS34/PI3K
Species: Vaccinium macrocarpon
Database: MapMan bin assignment (PLAZA 5.0)
Identifier: 19.3.2.1
Parent bin: Protein homeostasis > autophagy > nucleation complexes

Genes assigned to this bin (1):
- vmacro16235
